# Caprolactam degradation - Jiella pelagia
KEGG pathway jie00930
Organism: Jiella pelagia (Prokaryotes > Bacteria > Alphaproteobacteria > Jiella)
Derived from the reference map by orthology, which does not show that the pathway is active here.
Only part of this genome's gene assignments is listed here.
Class: Metabolism > Xenobiotics biodegradation and metabolism

Reactions
  epsilon-Caprolactone => 6-Hydroxyhexanoic acid. epsilon-Caprolactone + H2O <=> 6-Hydroxyhexanoic acid (R03751, EC 3.1.1.17). Catalysed by gluconolactonase: OH818_11225.
  5-Carboxy-2-pentenoyl-CoA => (3S)-3-Hydroxyadipyl-CoA. 5-Carboxy-2-pentenoyl-CoA + H2O <=> (3S)-3-Hydroxyadipyl-CoA (R06942, EC 4.2.1.17). Catalysed by enoyl-CoA hydratase: OH818_16200; 3-hydroxyacyl-CoA dehydrogenase / enoyl-CoA hydratase / 3-hydroxybutyryl-CoA epimerase: OH818_16295, OH818_20560.
  (3S)-3-Hydroxyadipyl-CoA => 3-Oxoadipyl-CoA. (3S)-3-Hydroxyadipyl-CoA + NAD+ <=> 3-Oxoadipyl-CoA + NADH + H+ (R06941, EC 1.1.1.35). Catalysed by 3-hydroxyacyl-CoA dehydrogenase / enoyl-CoA hydratase / 3-hydroxybutyryl-CoA epimerase: OH818_16295, OH818_20560.
